Pathway: Vitamin B6 metabolism - Latilactobacillus graminis
KEGG pathway lgm00750
Organism: Latilactobacillus graminis (Prokaryotes > Bacteria > Bacilli > Latilactobacillus)
Genes are placed on KEGG's reference pathway by orthology. The organism may not use every step.
Class: Metabolism > Metabolism of cofactors and vitamins

## Reactions
Pyridoxal => Pyridoxal phosphate. ATP + Pyridoxal <=> ADP + Pyridoxal phosphate (R00174, EC 2.7.1.35). Catalysed by pyridoxine kinase: thiD (LG542_03150).
Pyridoxine => Pyridoxine phosphate. ATP + Pyridoxine <=> ADP + Pyridoxine phosphate (R01909, EC 2.7.1.35). Catalysed by pyridoxine kinase: thiD.
Pyridoxamine => Pyridoxamine phosphate. ATP + Pyridoxamine <=> ADP + Pyridoxamine phosphate (R02493, EC 2.7.1.35). Catalysed by pyridoxine kinase: thiD.
